L-histidine degradation into L-glutamate in Duganella fentianensis

Class: Amino-acid degradation. Proteins placed by automatic annotation (unreviewed entries).

Sub-pathway: N-formimidoyl-L-glutamate from L-histidine
Step 1 of 3: histidine ammonia-lyase (EC 4.3.1.3). Genes: hutH (GTP23_01465, A0A845HVY8)
  L-histidine = trans-urocanate + NH4(+) [RHEA:21232]
Step 2 of 3: urocanate hydratase (EC 4.2.1.49). Genes: hutU (GTP23_01460, A0A845HQL3)
  4-imidazolone-5-propanoate = trans-urocanate + H2O [RHEA:13101]
Step 3 of 3: imidazolonepropionase (EC 3.5.2.7). Genes: hutI (GTP23_01485, A0A845HS44)
  4-imidazolone-5-propanoate + H2O = N-formimidoyl-L-glutamate [RHEA:23660]
